Organism: Solanum lycopersicum
Source: TomatoCyc table of 20230103 (computationally predicted pathway/genome database)

Steps:
1. UDP-α-D-glucose + genistin => genistin 7-gentiobioside + UDP + H+ (EC 2.4.1.-)
   enzyme: genistin 1,6-glucosyltransferase, encoded by Solyc01g162650.1

Genes (1): Solyc01g162650

This is the pathway genistin gentiobioside biosynthesis

Identifier: PWY-7145
Synonyms: genistein 3-O-gentiobioside biosynthesis
Pathway class: Isoflavonoid Biosynthesis
Linked pathways: genistin -> genistein conjugates interconversion
Expected taxonomic range: Magnoliopsida
Expected taxonomic range: Magnoliopsida
References: PMID 22953905, 22617716, 22644850, 22314287, 11730862, 19561332

Summary (from the reference record of this pathway):
Genistin is involved in the conjugation circle of genistein which facilitates the transportation, storage and bioactivation of the isoflavone in the metabolic grid of defense in plants (see genistein conjugates interconversion) [PMID 11730862]. In addition isoflavones such as genistin and further glucosylated derivatives are valuable pharmaceutical constituents in human food which have been shown to induce cancer cell apoptosis [PMID 22953905], are considered nonhazardous because of their non-teratogenic nature [PMID 22617716], have anti-inflammatory and anti-oxidative properties [PMID 22644850] and are appraised overall as dietary components exerting anti-invasive and anti-metastatic activities [PMID 22314287]. The genistin 1,6-glucosyltransferase which glucosylates the (1->6) position of the glucose moiety of genistin hence forming genistin 7-gentiobioside is characterized as a multifunctional enzyme [PMID 19561332]. However, the regiospecificity of the glucosylation demonstrated towards a number of phenolics indicates the preference of flavonols and isoflavones. The occurrence and physiological role of the various flavonol gentiobiosides remains to be shown.
